A KEGG organism pathway
Organism: Psychrobacillus sp. AK 1817 (Prokaryotes > Bacteria > Bacilli > Psychrobacillus)
Projected from a reference pathway through KEGG orthologs, so not all of it need apply to this organism.

[Genes]
D0S48_00030: DNA ligase D [K01971; EC 6.5.1.1]
D0S48_20500: DNA ligase D [K01971; EC 6.5.1.1]

This pathway is Non-homologous end-joining - Psychrobacillus sp. AK 1817.
KEGG pathway psyh03450
Class: Genetic Information Processing > Replication and repair
